IMP biosynthesis via salvage pathway in Lactobacillus pasteurii DSM 23907 = CRBIP 24.76

Class: Purine metabolism. Proteins placed by automatic annotation (unreviewed entries).

Sub-pathway: IMP from hypoxanthine
Step 1 of 1: hypoxanthine phosphoribosyltransferase (EC 2.4.2.8). Genes: BN53_07770 (I7JZ26)
  IMP + diphosphate = hypoxanthine + 5-phospho-alpha-D-ribose 1-diphosphate [RHEA:17973]
  GMP + diphosphate = guanine + 5-phospho-alpha-D-ribose 1-diphosphate [RHEA:25424]
